Organism: Chenopodium quinoa

Inferred computationally, by protein orthology, from the curated rice pathway; names of forms and residue numbers follow that pathway's proteins.

Steps:

1. 4-coumaroyl-CoA+coumaroyl-CoA+malonyl-CoA->bis-noryangonin+coenzyme A+CO2
Inputs: 4-coumaroyl-CoA + coumaroyl-CoA + Mal-CoA
Outputs: bis-noryangonin + CO2 + CoA-SH
Takes place in: cytosol
Catalyst: Homologues of chalcone synthase (LOC_OS11G32650.1), acyltransferase activity, transferring groups other than amino-acyl groups (EC 2.3.1)
Where:
  Mal-CoA = malonyl-CoA(5-)
  CoA-SH = coenzyme A(4-)
  Homologues of chalcone synthase (LOC_OS11G32650.1) = any of LOC110714094, LOC110727184, LOC110713558, LOC110727183, AUR62026461, LOC110698020, LOC110698032, LOC110721471

Members (8): AUR62026461, LOC110698020, LOC110698032, LOC110713558, LOC110714094, LOC110721471, LOC110727183, LOC110727184

These steps make up the pathway: Resveratrol biosynthesis
Plant Reactome R-CQI-1119630; GO: stilbene biosynthetic process (GO:0009811)

Parent pathway: Secondary metabolism